Glycosylphosphatidylinositol(GPI)-anchor biosynthesis in Leishmania infantum JPCM5
Subsystem of Path2Models BMID000000141435, a genome-scale metabolic model of Leishmania infantum JPCM5. It holds 4 reactions and 7 genes.
The model assigns no subsystems; reactions are grouped by the KEGG pathway of their KEGG reaction, so a group may be only a fragment of its pathway. Arrows are two-way because the pipeline did not curate directions.

reaction | equation | compartment | EC | gene rule | PMID
MNXR59963_i: R05916_c | UDP + MNXM9315 <=> UDP-N-acetyl-alpha-D-glucosamine(2-) + a 1-phosphatidyl-1D-myo-inositol | intracellular | 2.4.1.198 | LINJ_15_0860 or LINJ_36_4980 or LINJ_36_1790 or LINJ_33_1770 | -
MNXR36236_i: R05919_c | Dolichyl phosphate + MNXM9293 <=> Dolichyl phosphate D-mannose + MNXM9282 | intracellular | - | GPI14 | -
MNXR16366_i | H2O + MNXM9315 <=> acetate + MNXM7902 | intracellular | 3.5.1.89 | GPI12 | -
MNXR60657_i | sn-glycero-3-phosphoethanolamine zwitterion + MNXM7903 <=> MNXM13348 + 1,2-diacyl-sn-glycerol | intracellular | - | LINJ_24_0330 | -